Organism: Aquisphaera giovannonii. Proteins placed by automatic annotation (unreviewed entries).

Sub-pathway: 7,8-dihydroneopterin triphosphate from GTP
Step 1 of 1: GTP cyclohydrolase I (EC 3.5.4.16). Genes: folE (OJF2_43330, A0A5B9W4Z5)
  GTP + H2O = 7,8-dihydroneopterin 3'-triphosphate + formate + H(+) [RHEA:17473]

Pathway: 7,8-dihydroneopterin triphosphate biosynthesis (cofactor biosynthesis) in Aquisphaera giovannonii.
